One subsystem of EMBL GEMs Actinobacillus succinogenes 130Z, a genome-scale metabolic model of Actinobacillus succinogenes 130Z: 11 reactions and 15 genes.
The model file names no subsystems; reactions are grouped by the subsystem or pathway that their identifiers have in BiGG, VMH, KEGG or MetaCyc, so a group may be only a fragment of its pathway.

reaction | equation | compartment | EC | gene rule | PMID
Acetate kinase | Acetate + ATP <=> Acetyl phosphate + ADP | cytosol | 2.7.2.15 | WP_012072439.1 or WP_012073390.1 | -
Phosphotransacetylase | Acetyl-CoA + Phosphate <=> Acetyl phosphate + CoA | cytosol | 2.3.1.8 | WP_012073391.1 | -
Aldose reductase (acetol) | Acetol + H+ + NADPH => (S)-Propane-1,2-diol + NADP+ | cytosol | - | - | -
D-Lactaldehyde NAD+ oxidoreductase (glutathione-formylating) | Reduced glutathione + D-Lactaldehyde + NAD+ <=> H+ + (R)-S-Lactoylglutathione + NADH | cytosol | - | WP_011978724.1 | -
D-lactate dehydrogenase | D-Lactate + NAD+ <=> H+ + NADH + Pyruvate | cytosol | 1.1.1.28 | WP_011978664.1 | -
Pyruvate formate lyase | CoA + Pyruvate => Acetyl-CoA + Formate | cytosol | 2.3.1.54 | WP_011978863.1 or WP_012072332.1 or (WP_011978863.1 and WP_012072322.1) or (WP_012072322.1 and WP_012072332.1) or (WP_011978863.1 and WP_012072322.1 and WP_012072332.1) | -
Acetaldehyde dehydrogenase (acetylating) | Acetaldehyde + CoA + NAD+ <=> Acetyl-CoA + H+ + NADH | cytosol | 1.2.1.10 | WP_012072345.1 | -
Pyruvate flavodoxin oxidoreductase | CoA + H+ + Pyruvate + Flavodoxin (oxidized) - obsolete => Acetyl-CoA + CO2 + Flavodoxin (reduced) - obsolete | cytosol | 1.2.7.-, 1.2.7.1 | - | -
Oxaloacetate decarboxylase | H+ + Oxaloacetate => CO2 + Pyruvate | cytosol | 4.1.1.3 | WP_011978954.1 and WP_011978955.1 and WP_011978956.1 | -
Alcohol dehydrogenase  reverse rxn  acetaldehyde   ethanol | Acetaldehyde + H+ + NADH => Ethanol + NAD+ | cytosol | 1.1.1.71 | WP_012073680.1 | -
Alcohol dehydrogenase (ethanol) | Ethanol + NAD+ <=> Acetaldehyde + H+ + NADH | cytosol | 1.1.1.71 | WP_011978724.1 or WP_012072166.1 or WP_012073680.1 or WP_083757692.1 | -

Subsystem: Pyruvate metabolism